Organism: Chlamydomonas reinhardtii
Source: MapMan bin assignment (MapMan 3, JGI v5.5)

Glutamate family (2):
CHLRE_01g015000v5 CHLRE_13g579800v5

MapMan bin: nucleotide metabolism > phosphotransfer and pyrophosphatases > misc;amino acid metabolism > synthesis
Parent bin: nucleotide metabolism > phosphotransfer and pyrophosphatases > misc;amino acid metabolism
Child terms with annotated genes: nucleotide metabolism > phosphotransfer and pyrophosphatases > misc;amino acid metabolism > synthesis > glutamate family (2)
